Organism: Salinihabitans flavidus. Proteins placed by automatic annotation (unreviewed entries).

Sub-pathway: D-ribose 5-phosphate from D-ribulose 5-phosphate (non-oxidative stage)
Step 1 of 1: ribose-5-phosphate isomerase (EC 5.3.1.6). Genes: rpiA (SAMN04490248_112101, A0A1H8SN03)
  aldehydo-D-ribose 5-phosphate = D-ribulose 5-phosphate [RHEA:14657]

Sub-pathway: D-glyceraldehyde 3-phosphate and beta-D-fructose 6-phosphate from D-ribose 5-phosphate and D-xylulose 5-phosphate (non-oxidative stage)
Step 2 of 3: transaldolase (EC 2.2.1.2). Genes: tal (SAMN04490248_12835, A0A1H8VEP4)
  D-sedoheptulose 7-phosphate + D-glyceraldehyde 3-phosphate = D-erythrose 4-phosphate + beta-D-fructose 6-phosphate [RHEA:17053]

Sub-pathway: D-ribulose 5-phosphate from D-glucose 6-phosphate (oxidative stage)
Step 1 of 3: glucose-6-phosphate dehydrogenase (NADP(+)) (EC 1.1.1.49); glucose-6-phosphate dehydrogenase [NAD(P)(+)] (EC 1.1.1.363). Genes: zwf (SAMN04490248_11747, A0A1H8TYQ6)
  D-glucose 6-phosphate + NADP(+) = 6-phospho-D-glucono-1,5-lactone + NADPH + H(+) [RHEA:15841]
Step 2 of 3: 6-phosphogluconolactonase (EC 3.1.1.31). Genes: pgl (SAMN04490248_11746, A0A1H8TXH2)
  6-phospho-D-glucono-1,5-lactone + H2O = 6-phospho-D-gluconate + H(+) [RHEA:12556]
Step 3 of 3: phosphogluconate dehydrogenase (NADP(+)-dependent, decarboxylating) (EC 1.1.1.44). Genes: SAMN04490248_102197 (A0A1H8MQ32)
  6-phospho-D-gluconate + NADP(+) = D-ribulose 5-phosphate + CO2 + NADPH [RHEA:10116]

Pathway: pentose phosphate pathway (carbohydrate degradation) in Salinihabitans flavidus.
